Isopentenyl diphosphate biosynthesis via DXP pathway in Roseinatronobacter thiooxidans

Class: Isoprenoid biosynthesis. Proteins placed by automatic annotation (unreviewed entries).

Sub-pathway: isopentenyl diphosphate from 1-deoxy-D-xylulose 5-phosphate
Step 1 of 6: 1-deoxy-D-xylulose-5-phosphate reductoisomerase (EC 1.1.1.267). Genes: dxr (LY56_00380, A0A2W7R284)
  2-C-methyl-D-erythritol 4-phosphate + NADP(+) = 1-deoxy-D-xylulose 5-phosphate + NADPH + H(+) [RHEA:13717]
Step 3 of 6: 4-(cytidine 5'-diphospho)-2-C-methyl-D-erythritol kinase (EC 2.7.1.148). Genes: ispE (LY56_00763, A0A2W7QEC9)
  4-CDP-2-C-methyl-D-erythritol + ATP = 4-CDP-2-C-methyl-D-erythritol 2-phosphate + ADP + H(+) [RHEA:18437]
Step 4 of 6: 2-C-methyl-D-erythritol 2,4-cyclodiphosphate synthase (EC 4.6.1.12); 2-C-methyl-D-erythritol 4-phosphate cytidylyltransferase (EC 2.7.7.60). Genes: ispDF (LY56_00910, A0A2W7QDR4)
  4-CDP-2-C-methyl-D-erythritol 2-phosphate = 2-C-methyl-D-erythritol 2,4-cyclic diphosphate + CMP [RHEA:23864]
  2-C-methyl-D-erythritol 4-phosphate + CTP + H(+) = 4-CDP-2-C-methyl-D-erythritol + diphosphate [RHEA:13429]
Step 5 of 6: (E)-4-hydroxy-3-methylbut-2-enyl-diphosphate synthase (flavodoxin) (EC 1.17.7.3). Genes: ispG (LY56_01645, A0A2W7QBP5)
  (2E)-4-hydroxy-3-methylbut-2-enyl diphosphate + oxidized [flavodoxin] + H2O + 2 H(+) = 2-C-methyl-D-erythritol 2,4-cyclic diphosphate + reduced [flavodoxin] [RHEA:43604]
Step 6 of 6: 4-hydroxy-3-methylbut-2-enyl diphosphate reductase (EC 1.17.7.4). Genes: ispH (LY56_00274, A0A2W7QLE6)
  isopentenyl diphosphate + 2 oxidized [2Fe-2S]-[ferredoxin] + H2O = (2E)-4-hydroxy-3-methylbut-2-enyl diphosphate + 2 reduced [2Fe-2S]-[ferredoxin] + 2 H(+) [RHEA:24488]
  dimethylallyl diphosphate + 2 oxidized [2Fe-2S]-[ferredoxin] + H2O = (2E)-4-hydroxy-3-methylbut-2-enyl diphosphate + 2 reduced [2Fe-2S]-[ferredoxin] + 2 H(+) [RHEA:24825]
